Exopolysaccharide biosynthesis - Entomobacter blattae
KEGG pathway ebla00543
Organism: Entomobacter blattae (Prokaryotes > Bacteria > Alphaproteobacteria > Entomobacter)
Projected from a reference pathway through KEGG orthologs, so not all of it need apply to this organism.
Class: Metabolism > Glycan biosynthesis and metabolism

[Genes]
- patA (JGUZn3_02360): Peptidoglycan O-acetyltransferase [K19294]
- cysE (JGUZn3_09350): Serine acetyltransferase [K00640; EC 2.3.1.30]
